Pyruvate metabolism in Roseburia lenta
Subsystem of 2763061.3 (emmamglass/ProbioticsAndWomensHealth), a genome-scale metabolic model of Roseburia lenta. It holds 7 reactions and 11 genes.
The model file names no subsystems; reactions are grouped by the subsystem or pathway that their identifiers have in BiGG, VMH, KEGG or MetaCyc, so a group may be only a fragment of its pathway.
Identifiers like ruk:A4V00_03900 are KEGG genes, often of other species, which seem to stand in for this genome's matching genes.

- (R)-S-Lactoylglutathione + H2O <=> GSH + D-Lactate + H+ in the cytosol. Glyoxalase Ii (EC 3.1.2.6), encoded by ruk:A4V00_03900 or npe:Natpe_1033 or era:ERE_11270 or haxi:HAALTHF_35130n.
- NAD + D-Lactate <=> NADH + Pyruvate + H+ in the cytosol. D-Lactate Dehydrogenase (EC 1.1.1.28), encoded by coo:CCU_13850.
- NTP + Pyruvate <=> NDP + Phosphoenolpyruvate + H+ in the cytosol. NTP:pyruvate O2-phosphotransferase (EC 2.7.1.40), encoded by rix:RO1_02930.
- ATP + Phosphate + Pyruvate => PPi + AMP + Phosphoenolpyruvate + 2 H+ in the cytosol. Ppdk (EC 2.7.9.1), encoded by bpb:bpr_I1154 or rho:RHOM_06305.
- NAD + L-Malate <=> NADH + CO2 + Pyruvate in the cytosol. 'malic' enzyme (EC 1.1.1.38, 1.1.1.39), encoded by pxv:FXF36_01425.
- CoA + Pyruvate <=> Acetyl-CoA + Formate in the cytosol. Pyruvate Formate Lyase (EC 2.3.1.54), encoded by ere:EUBREC_0469.
- Oxaloacetate + H+ => CO2 + Pyruvate in the cytosol. Oxaloacetate Carboxy-Lyase (Pyruvate-Forming) (EC 1.1.1.38, 1.1.1.40, 4.1.1.112), encoded by rix:RO1_15610.